Capsidiol biosynthesis

Organism: Fragaria vesca
Source: Plant Reactome R-FVE-1119499; GO: phytoalexin biosynthetic process (GO:0052315)

Inferred computationally, by protein orthology, from the curated rice pathway; names of forms and residue numbers follow that pathway's proteins.

Part of: Secondary metabolism

Steps:

1. trans-trans farnesyl diphosphate>5-epi-aristolochene+diphosphate
Inputs: FAPP
Outputs: 5-epi-aristolochene + PPi
Takes place in: cytosol
Catalyst: Homologues of terpene synthase (LOC_OS03G31430.1), aristolochene synthase activity (EC 4.2.3.9)
Where:
  FAPP = 2-trans,6-trans-farnesyl diphosphate(3-)
  Homologues of terpene synthase (LOC_OS03G31430.1) = any of mrna12092.1-v1.0-hybrid, mrna09977.1-v1.0-hybrid, mrna03859.1-v1.0-hybrid, mrna03269.1-v1.0-hybrid, mrna03784.1-v1.0-hybrid, mrna22207.1-v1.0-hybrid, mrna09971.1-v1.0-hybrid, mrna03858.1-v1.0-hybrid, mrna09972.1-v1.0-hybrid, mrna03857.1-v1.0-hybrid, mrna19489.1-v1.0-hybrid, mrna03135.1-v1.0-hybrid, mrna12609.1-v1.0-hybrid, mrna30965.1-v1.0-hybrid, mrna15663.1-v1.0-hybrid, mrna03249.1-v1.0-hybrid, mrna02063.1-v1.0-hybrid, mrna15568.1-v1.0-hybrid, mrna12601.1-v1.0-hybrid, mrna18872.1-v1.0-hybrid, mrna12094.1-v1.0-hybrid, mrna03251.1-v1.0-hybrid, mrna18934.1-v1.0-hybrid, mrna03282.1-v1.0-hybrid, mrna14193.1-v1.0-hybrid

Members (25): mrna02063.1-v1.0-hybrid, mrna03135.1-v1.0-hybrid, mrna03249.1-v1.0-hybrid, mrna03251.1-v1.0-hybrid, mrna03269.1-v1.0-hybrid, mrna03282.1-v1.0-hybrid, mrna03784.1-v1.0-hybrid, mrna03857.1-v1.0-hybrid, mrna03858.1-v1.0-hybrid, mrna03859.1-v1.0-hybrid, mrna09971.1-v1.0-hybrid, mrna09972.1-v1.0-hybrid, mrna09977.1-v1.0-hybrid, mrna12092.1-v1.0-hybrid, mrna12094.1-v1.0-hybrid, mrna12601.1-v1.0-hybrid, mrna12609.1-v1.0-hybrid, mrna14193.1-v1.0-hybrid, mrna15568.1-v1.0-hybrid, mrna15663.1-v1.0-hybrid, mrna18872.1-v1.0-hybrid, mrna18934.1-v1.0-hybrid, mrna19489.1-v1.0-hybrid, mrna22207.1-v1.0-hybrid, mrna30965.1-v1.0-hybrid